ERBB2: predicted functional interactions
Reactome functional interaction network. Organism: Homo sapiens.

- ERBB2 has a predicted functional interaction (classifier score) with ABL1 (0.93), ADRB2 (0.93), ALK (0.90), BLK (0.91), BMX (0.92), CAV1 (0.92), CCND1 (0.96), CD44 (0.93), CRK (0.92), CRKL (0.92), CTNNB1 (0.92), EPHA2 (0.88), ESR1 (0.95), EZR (0.91), FER (0.90), FGFR1 (0.94), FGFR2 (0.96), FGFR3 (0.92), FGR (0.91), FLT3 (0.95), FLT4 (0.93), FYN (0.94), GRAP2 (0.91), IGF1R (0.97), IL6ST (0.89), INSR (0.92), IRS1 (0.90), ITK (0.91), JAK1 (0.91), LCK (0.92), LCP2 (0.88), LYN (0.94), MAPK3 (0.89), MET (0.97), MSN (0.90), NCK2 (0.91), NTRK1 (0.89), NTRK2 (0.89), PDGFRA (0.96), PDGFRB (0.96), PGR (0.95), PIK3R2 (0.93), PIK3R3 (0.91), PLCG2 (0.94), PRNP (0.90), PTEN (0.88), PTK2 (0.92), PTK2B (0.91), PTPN6 (0.94), PTPRA (0.88), PTPRH (0.93), PTPRJ (0.93), RAF1 (0.91), RASSF1 (0.88), RDX (0.90), RET (0.93), SH2B1 (0.91), SH2B2 (0.91), SH2B3 (0.91), SHC2 (0.94), SHC4 (0.91), SLA (0.91), SOCS3 (0.88), SOCS5 (0.91), STAT3 (0.98), SYK (0.92), TEC (0.91), TEK (0.88), TGFB1 (0.89), TGFBR2 (0.88), TXK (0.91), VAV1 (0.91), VAV3 (0.93), YES1 (0.92), ZAP70 (0.91).